# Hormone signaling - Myotis yumanensis (Yuma myotis)
KEGG pathway myum04081
Organism: Myotis yumanensis (Yuma myotis) (Eukaryotes > Animals > Mammals > Chiroptera)
The steps and any description are KEGG's general ones. This genome's genes are matched to them by orthology.
Class: Environmental Information Processing > Signaling molecules and interaction

[Interactions and regulation (reference wiring, genes placed by orthology)]
* TRH activates TRHR.
* TRHR activates GNA11 group (GNA11, GNB1, GNB2, GNB5, GNG3, GNG4, GNG7, GNG8, GNG10, GNG12, GNG14, GNG13, GNGT2, 139021168 [GNAQ], 139002173 [GNG5], 139016352 [GNG11], 139016003 [GNGT1]).
* GNA11 group activates PLCB4 group (PLCB4, PLCB1, PLCB2, PLCB3).
* NPPA activates NPR1 and NPR3.
* NPR1 activates 3',5'-Cyclic GMP.
* 3',5'-Cyclic GMP activates PRKG1/PRKG2.
* NPR3 activates GNAI2 group (GNAI2, GNAI3, GNAI1, GNAO1, GNB1, GNB2, GNB5, GNG3, GNG4, GNG7, GNG8, GNG10, GNG12, GNG14, GNG13, GNGT2, 139002173 [GNG5], 139016352 [GNG11], 139016003 [GNGT1]).
* GNAI2 group inhibits ADCY1 group (ADCY1, ADCY2, ADCY3, ADCY4, ADCY5, ADCY6, ADCY7, ADCY8, ADCY9).
* ADCY1 group activates 3',5'-Cyclic AMP.
* 3',5'-Cyclic AMP activates PRKACB/PRKACA.
* Urodilatin activates NPR3 and NPR1.
* GHRH activates GHRHR.
* GHRHR activates GNAS group (GNAS, GNB1, GNB2, GNB5, GNG3, GNG4, GNG7, GNG8, GNG10, GNG12, GNG14, GNG13, GNGT2, 139013592 [GNAS], 139002173 [GNG5], 139016352 [GNG11], 139016003 [GNGT1]).
* GNAS group activates ADCY1 group.
* SST activates SSTR1 group (SSTR1, SSTR2, SSTR3, SSTR5).
* SSTR1 group activates GNAI2 group.
* GNRH1/139014372 [GNRH] activates GNRHR.
* GNRHR activates GNA11 group and GNAS group.
* UCN/UCN3 activates CRHR1/CRHR2.
* CRHR1/CRHR2 activates GNA11 group, GNAI2 group and GNAS group.
* NPPB activates NPR1 and NPR3.
* NPPC activates NPR2 and NPR3.
* NPR2 activates 3',5'-Cyclic GMP.
* L-Noradrenaline/L-Adrenaline activates ADRA1A/ADRA1B/ADRA1D, ADRA2A/ADRA2B/ADRA2C and ADRB1/ADRB2/ADRB3.
* ADRB1/ADRB2/ADRB3 activates GNAS group and GNAI2 group.
* ADRA2A/ADRA2B/ADRA2C activates GNAI2 group.
* ADRA1A/ADRA1B/ADRA1D activates GNA11 group.
* HCRT activates HCRTR1/HCRTR2.
* HCRTR1/HCRTR2 activates GNA11 group and GNAS group.
* PRLH activates PRLHR.
* PRLHR activates GNA11 group and GNAI2 group.
* AGT activates AGTR1.
* AGTR1 activates GNA11 group.
* HAMP inhibits SLC40A1.
* Dopamine activates DRD1/DRD5, DRD2/DRD3/DRD4 and the complex of DRD1 + DRD2.
* DRD2/DRD3/DRD4 activates GNAI2 group.
* DRD1/DRD5 activates GNAS group.
* DRD1 activates GNA11 group.
* DRD1 binds DRD2.
* GNAI2 group activates NOS1.
* OXT activates OXTR.
* OXTR activates GNA11 group.
* AVP activates AVPR1A/AVPR1B.
* AVPR1A/AVPR1B activates GNAS group.
* MCHR1/MCHR2/139001338 [MCHR1] activates GNA11 group and GNAI2 group.
* IGF1/IGF2 activates IGF1R.
* IGF1R activates IRS1/IRS2.
* IRS1/IRS2 activates PIK3CD group (PIK3CD, PIK3CA, PIK3CB, PIK3R3, PIK3R1, PIK3R2).
* 139017652 [INS]/139018550 [INS] activates INSR.
* INSR activates IRS1/IRS2.
* GCG activates GCGR.
* GCGR activates GNAS group and GNA11 group.
* PDYN activates OPRD1 group (OPRD1, OPRK1, OPRM1, OPRL1).
* OPRD1 group activates GNA11 group and GNAI2 group.
* TSHB/CGA activates TSHR.
* TSHR activates GNAS group and GNA11 group.
* 138995012 [GH] activates GHR.
* GHR activates JAK2.
* JAK2 activates STAT5B/138994471 [STAT5A].
* beta-Endorphin activates OPRD1 group.
* EPO activates EPOR.
* EPOR activates JAK2.
* GHRL activates GHSR.
* GHSR activates GNAS group and GNA11 group.
* CALCR activates GNAS group.
* FSHB/CGA activates FSHR.
* FSHR activates GNAS group.
* 3',5'-Cyclic AMP activates RAPGEF3/RAPGEF4.
* LHB/CGA activates LHCGR.
* LHCGR activates GNAS group and GNA11 group.
* alpha-Melanotropin/beta-Melanotropin/gamma-Melanotropin activates MC2R/MC3R/MC4R.
* MC2R/MC3R/MC4R activates GNAS group, GNAI2 group and GNA11 group.
* Corticotropin activates MC2R/MC3R/MC4R.
* GAST activates CCKBR.
* CCKBR activates GNA11 group and GNA12 group (GNA12, GNA13, GNB1, GNB2, GNB5, GNG3, GNG4, GNG7, GNG8, GNG10, GNG12, GNG14, GNG13, GNGT2, 139002173 [GNG5], 139016352 [GNG11], 139016003 [GNGT1]).
* GNA12 group activates RHOA/139017424 [RHOA].
* GUCA2A/GUCA2B activates GUCY2C.
* GUCY2C activates 3',5'-Cyclic GMP.
* CCK activates CCKAR/CCKBR.
* CCKAR/CCKBR activates GNA11 group and GNA12 group.
* GIP activates GIPR.
* GIPR activates GNAS group.
* PRL activates PRLR.
* PRLR activates JAK2.
* JAK2 activates STAT3/STAT5B/138994471 [STAT5A].
* Triiodothyronine activates THRA/THRB.
* Glucagon-like peptide 1 activates GLP1R.
* GLP1R activates GNAS group and GNA11 group.
* VIPR1 activates GNAS group, GNAI2 group and GNA11 group.
* 139018026 [CALC] activates CALCR.
* CALCR activates GNAI2 group and GNA11 group.
* Triiodothyronine activates ITGAV/ITGB3.
* ITGAV/ITGB3 activates PLCB4 group and SRC.
* Thyroxine activates ITGAV/ITGB3.
* Calcitonin gene-related peptide 1/Calcitonin gene-related peptide 2 activates CALCR.
* MLN activates MLNR.
* AMH activates AMHR2.
* AMHR2 activates SMAD1/SMAD5/SMAD9.
* AMHR2 binds ACVR1/BMPR1A/BMPR1B.
* SMAD1/SMAD5/SMAD9 activates SMAD4.
* Estradiol-17beta activates ESR1/ESR2 and GPER1.
* GPER1 activates GNAS group.
* ESR1/ESR2 activates SRC.
* SRC activates PIK3CD group.
* PTH1R activates GNA11 group and GNAS group.
* ADIPOQ activates ADIPOR1/ADIPOR2.
* ADIPOR1/ADIPOR2 activates APPL1.
* APPL1 activates STK11.
* LEP activates LEPR.
* LEPR activates JAK2.
* THPO activates MPL.
* MPL activates JAK2.

[Genes]
* PIK3CD (139002846): (RefSeq) phosphatidylinositol 4,5-bisphosphate 3-kinase catalytic subunit delta isoform isoform X1 [K00922; EC 2.7.1.153]
* PIK3CA (139004081): (RefSeq) phosphatidylinositol 4,5-bisphosphate 3-kinase catalytic subunit alpha isoform [K00922; EC 2.7.1.153]
* PIK3CB (139022390): (RefSeq) phosphatidylinositol 4,5-bisphosphate 3-kinase catalytic subunit beta isoform isoform X1 [K00922; EC 2.7.1.153]
* DIO1 (139003390): type I thyroxine 5'-deiodinase [K01562; EC 1.21.99.4]
* PIK3R3 (139003233): (RefSeq) phosphatidylinositol 3-kinase regulatory subunit gamma [K02649]
* PIK3R1 (139008634): (RefSeq) phosphatidylinositol 3-kinase regulatory subunit alpha isoform X1 [K02649]
* PIK3R2 (139011132): (RefSeq) phosphatidylinositol 3-kinase regulatory subunit beta [K02649]
* ADRA1A (139011228): adrenergic receptor alpha-1A [K04135]
* ADRA1B (139010267): adrenergic receptor alpha-1B [K04136]
* ADRA1D (139013721): adrenergic receptor alpha-1D [K04137]
* ADRA2A (139021735): adrenergic receptor alpha-2A [K04138]
* ADRA2B (139019508): adrenergic receptor alpha-2B [K04139]
* ADRA2C (139007692): adrenergic receptor alpha-2C [K04140]
* ADRB1 (139021717): adrenergic receptor beta-1 [K04141]
* ADRB2 (139010340): adrenergic receptor beta-2 [K04142]
* ADRB3 (139005990): adrenergic receptor beta-3 [K04143]
* DRD1 (139011576): dopamine receptor D1 [K04144]
* DRD2 (139018303): dopamine receptor D2 [K04145]
* DRD3 (139002160): dopamine receptor D3 [K04146]
* DRD4 (139018593): dopamine receptor D4 [K04147]
* AGTR1 (139002048): (RefSeq) type-1 angiotensin II receptor [K04166]
* CCKAR (138997011): cholecystokinin A receptor [K04194]
* CCKBR (139018071): cholecystokinin B receptor [K04195]
* MC2R (139014624): melanocortin 2 receptor [K04200]
* MC3R (139014416): melanocortin 3 receptor [K04201]
* MC4R (139014573): melanocortin 4 receptor [K04202]
* OPRD1 (139001695): delta-type opioid receptor [K04213]
* OPRK1 (138993138): kappa-type opioid receptor [K04214]
* OPRM1 (139012073): mu-type opioid receptor [K04215]
* OPRL1 (139014384): nociceptin receptor [K04216]
* SSTR1 (139004349): somatostatin receptor 1 [K04217]
* SSTR2 (138993735): somatostatin receptor 2 [K04218]
* SSTR3 (139007529): somatostatin receptor 3 [K04219]
* SSTR5 (139008307): somatostatin receptor 5 [K04221]
* AVPR1A (139006954): arginine vasopressin receptor 1A [K04226]
* AVPR1B (138996177): arginine vasopressin receptor 1B [K04227]
* OXTR (138992677): oxytocin receptor [K04229]
* HCRTR1 (139003108): hypocretin (orexin) receptor 1 [K04238]
* HCRTR2 (139013177): hypocretin (orexin) receptor 2 [K04239]
* GPER1 (139011559): G-protein coupled estrogen receptor 1 [K04246]
* FSHR (139019634): follicle stimulating hormone receptor [K04247]
* LHCGR (139019414): lutropin-choriogonadotropic hormone receptor [K04248]
* TSHR (139002053): thyrotropin receptor [K04249]
* GNRHR (138995342): gonadotropin-releasing hormone receptor [K04280]
* TRHR (138993151): thyrotropin-releasing hormone receptor [K04282]
* GHSR (139002676): growth hormone secretagogue receptor [K04284]
* PRLHR (139021419): prolactin releasing hormone receptor [K04314]
* 139001338: melanin-concentrating hormone receptor 1 [K04320]
* MCHR1 (139005792): melanin-concentrating hormone receptor 1 [K04320]
* PRKACB (139003501): protein kinase A [K04345; EC 2.7.11.11]
* PRKACA (139011016): protein kinase A [K04345; EC 2.7.11.11]
* GNA12 (139010159): guanine nucleotide-binding protein subunit alpha-12 [K04346]
* GNG12 (139003457): guanine nucleotide-binding protein G(I)/G(S)/G(O) subunit gamma-12 [K04347]
* GNG14 (139011058): guanine nucleotide-binding protein G(I)/G(S)/G(O) subunit gamma-12 [K04347]
* RAPGEF4 (139015229): (RefSeq) rap guanine nucleotide exchange factor 4 isoform X1 [K04351]
* JAK2 (139021235): Janus kinase 2 [K04447; EC 2.7.10.2]
* SMAD4 (139014213): mothers against decapentaplegic homolog 4 [K04501]
* RHOA (138992454): (RefSeq) transforming protein RhoA [K04513]
* 139017424: transforming protein RhoA-like isoform X1 [K04513]
* 139017652: insulin-like [K04526]
* 139018550: insulin-like [K04526]
* INSR (139011275): insulin receptor [K04527; EC 2.7.10.1]
* GNAO1 (138997148): guanine nucleotide-binding protein G(o) subunit alpha [K04534]
* GNB1 (139002767): guanine nucleotide-binding protein G(I)/G(S)/G(T) subunit beta-1 [K04536]
* GNB2 (139008914): guanine nucleotide-binding protein G(I)/G(S)/G(T) subunit beta-2 [K04537]
* GNB5 (139015202): guanine nucleotide-binding protein subunit beta-5 [K04539]
* GNG3 (139018654): guanine nucleotide-binding protein G(I)/G(S)/G(O) subunit gamma-3 [K04540]
* GNG4 (138999105): guanine nucleotide-binding protein G(I)/G(S)/G(O) subunit gamma-4 [K04541]
* 139002173: guanine nucleotide-binding protein G(I)/G(S)/G(O) subunit gamma-5 [K04542]
* GNG7 (139010808): guanine nucleotide-binding protein G(I)/G(S)/G(O) subunit gamma-7 [K04543]
* GNG8 (138999800): guanine nucleotide-binding protein G(I)/G(S)/G(O) subunit gamma-8 [K04544]
* GNG10 (139020865): guanine nucleotide-binding protein G(I)/G(S)/G(O) subunit gamma-10 [K04545]
* 139016352: guanine nucleotide-binding protein G(I)/G(S)/G(O) subunit gamma-11 [K04546]
* GNG13 (139009217): guanine nucleotide-binding protein G(I)/G(S)/G(O) subunit gamma-13 [K04547]
* 139016003: guanine nucleotide-binding protein G(T) subunit gamma-T1 [K04548]
* GNGT2 (138994929): guanine nucleotide-binding protein G(I)/G(S)/G(O) subunit gamma-T2 [K04549]
* CALCR (139016950): calcitonin receptor [K04576]
* CRHR1 (138993640): corticotropin releasing hormone receptor 1 [K04578]
* CRHR2 (139016998): corticotropin releasing hormone receptor 2 [K04579]
* GIPR (138999829): gastric inhibitory polypeptide receptor [K04580]
* GLP1R (139013242): glucagon-like peptide 1 receptor [K04581]
* GCGR (138995061): glucagon receptor [K04583]
* GHRHR (139016015): growth hormone releasing hormone receptor [K04584]
* PTH1R (138992228): parathyroid hormone receptor 1 [K04585]
* VIPR1 (138992666): vasoactive intestinal peptide receptor 1 [K04589]
* GNAI2 (138992480): guanine nucleotide-binding protein G(i) subunit alpha [K04630]
* GNAI3 (138996044): guanine nucleotide-binding protein G(i) subunit alpha [K04630]
* GNAI1 (139016472): guanine nucleotide-binding protein G(i) subunit alpha [K04630]
* GNAS (139013590): guanine nucleotide-binding protein G(s) subunit alpha [K04632]
* 139013592: guanine nucleotide-binding protein G(s) subunit alpha [K04632]
* 139021168: guanine nucleotide-binding protein G(q) subunit alpha [K04634]
* GNA11 (139010817): guanine nucleotide-binding protein subunit alpha-11 [K04635]
* GNA13 (138994916): guanine nucleotide-binding protein subunit alpha-13 [K04639]
* AMH (139009760): anti-mullerian hormone [K04665]
* AMHR2 (139005496): anti-mullerian hormone receptor type-2 [K04672; EC 2.7.11.30]
* BMPR1A (139022119): bone morphogenetic protein receptor type-1A [K04673; EC 2.7.11.30]
* ACVR1 (139015303): activin receptor type-1 [K04675; EC 2.7.11.30]
* SMAD1 (139010601): mothers against decapentaplegic homolog 1 [K04676]
* STAT3 (138994394): signal transducer and activator of transcription 3 [K04692]
* MCHR2 (139013107): melanin-concentrating hormone receptor 2 [K05054]
* LEPR (139003442): leptin receptor [K05062]
* EPOR (139010959): erythropoietin receptor isoform X1 [K05079]
* GHR (139008530): growth hormone receptor [K05080]
* PRLR (139008525): prolactin receptor [K05081]
* MPL (139001751): thrombopoietin receptor [K05082]
* IGF1R (138998477): insulin-like growth factor 1 receptor [K05087; EC 2.7.10.1]
* CCK (138992323): cholecystokinin [K05226]
* POMC (139019371): proopiomelanocortin [K05228]
* SST (139002222): somatostatin [K05237]
* AVP (139014495): arginine vasopressin [K05242]
* OXT (139014496): oxytocin-neurophysin 1 [K05243]
* HCRT (138994372): hypocretin (orexin) neuropeptide [K05246]
* FSHB (139017991): follitropin subunit beta [K05250]
* TSHB (138995644): thyrotropin subunit beta [K05251]
* GNRH1 (139011220): gonadotropin-releasing hormone [K05252]
* 139014372: gonadotropin-releasing hormone [K05252]
* TRH (138992534): thyrotropin-releasing hormone [K05253]
* GHRL (139022454): ghrelin [K05254]
* UCN3 (139006294): urocortin 2/3 [K05257]
* GIP (138994402): gastric inhibitory polypeptide [K05258]
* GCG (139015667): pro-glucagon isoform X1 [K05259]
* GHRH (139013473): growth hormone-releasing hormone [K05260]
* MLN (139013260): motilin [K05265]
* MLNR (139005071): motilin receptor [K05266]
* PRLH (139015465): prolactin-releasing peptide [K05269]
* LEP (139016833): leptin [K05424]
* EPO (139008193): erythropoietin [K05437]
* 138995012: growth hormone [K05438]
* PRL (139001908): prolactin [K05439]
* IGF1 (139007459): insulin-like growth factor 1 [K05459]
* THRA (138993680): thyroid hormone receptor alpha [K05547]
* SRC (139013872): (RefSeq) proto-oncogene tyrosine-protein kinase Src isoform X1 [K05704; EC 2.7.10.2]
* DRD5 (139007627): dopamine receptor D5 [K05840]
* PLCB4 (139013699): (RefSeq) 1-phosphatidylinositol 4,5-bisphosphate phosphodiesterase beta-4 isoform X1 [K05858; EC 3.1.4.11]
* PLCB1 (139013700): (RefSeq) 1-phosphatidylinositol 4,5-bisphosphate phosphodiesterase beta-1 isoform X1 [K05858; EC 3.1.4.11]
* PLCB2 (139017029): (RefSeq) 1-phosphatidylinositol 4,5-bisphosphate phosphodiesterase beta-2 isoform X1 [K05858; EC 3.1.4.11]
* PLCB3 (139018698): (RefSeq) 1-phosphatidylinositol 4,5-bisphosphate phosphodiesterase beta-3 isoform X1 [K05858; EC 3.1.4.11]
* ITGAV (139014844): (RefSeq) integrin alpha-V [K06487]
* ITGB3 (138994073): integrin beta-3 isoform X1 [K06493]
* THPO (139002665): LOW QUALITY PROTEIN: thrombopoietin [K06854]
* IRS2 (139006078): insulin receptor substrate 2 [K07187]
* ADIPOQ (139004007): adiponectin [K07296]
* ADIPOR1 (138999266): adiponectin receptor [K07297]
* ADIPOR2 (139006802): adiponectin receptor [K07297]
* STK11 (139010776): serine/threonine-protein kinase 11 [K07298; EC 2.7.11.1]
* PRKG1 (139021923): cGMP-dependent protein kinase 1 [K07376; EC 2.7.11.12]
* RAPGEF3 (139007195): Rap guanine nucleotide exchange factor 3 [K08014]
* ADCY1 (139016597): adenylate cyclase 1 [K08041; EC 4.6.1.1]
* ADCY2 (139008573): adenylate cyclase 2 [K08042; EC 4.6.1.1]
* ADCY3 (139019732): adenylate cyclase 3 [K08043; EC 4.6.1.1]
* ADCY4 (139018554): adenylate cyclase 4 [K08044; EC 4.6.1.1]
* ADCY5 (139003913): adenylate cyclase 5 [K08045; EC 4.6.1.1]
* ADCY6 (139007180): adenylate cyclase 6 [K08046; EC 4.6.1.1]
* ADCY7 (138997007): adenylate cyclase 7 [K08047; EC 4.6.1.1]
* ADCY8 (138993237): adenylate cyclase 8 [K08048; EC 4.6.1.1]
* ADCY9 (139009105): adenylate cyclase 9 [K08049; EC 4.6.1.1]
* SLC16A10 (139012251): MFS transporter, MCT family, solute carrier family 16 (monocarboxylic acid transporters), member 10 [K08187]
* THRB (139022312): thyroid hormone receptor beta [K08362]
* LHB (138999915): lutropin subunit beta [K08521]
* CGA (139013124): glycoprotein hormones alpha chain [K08522]
* ESR1 (139012080): estrogen receptor alpha [K08550]
* ESR2 (139012533): estrogen receptor beta [K08551]
* APPL1 (138992232): (RefSeq) DCC-interacting protein 13-alpha isoform X1 [K08733]
* SLCO1C1 (139005623): solute carrier organic anion transporter family, member 1C [K08747]
* AGT (138999190): angiotensinogen [K09821]
* 138994471: signal transducer and activator of transcription 5A [K11223]
* STAT5B (138994472): signal transducer and activator of transcription 5B [K11224]
* GUCY2C (139007313): heat-stable enterotoxin receptor [K12320; EC 4.6.1.2]
* NPR1 (138995463): atrial natriuretic peptide receptor 1 [K12323; EC 4.6.1.2]
* NPR2 (139021056): atrial natriuretic peptide receptor 2 [K12324; EC 4.6.1.2]
* NPR3 (139008488): atrial natriuretic peptide clearance receptor [K12325]
* 139018026: calcitonin gene-related peptide 1-like [K12332]
* NPPA (139001618): natriuretic peptide A [K12334]
* NPPB (139001619): natriuretic peptide B [K12335]
* NPPC (139015579): natriuretic peptide C [K12336]
* NOS1 (138997673): nitric-oxide synthase, brain [K13240; EC 1.14.13.39]
* BMPR1B (138993311): bone morphogenetic protein receptor type-1B [K13578; EC 2.7.11.30]
* GAST (138994453): gastrin [K13768]
* IGF2 (139018547): (RefSeq) insulin-like growth factor 2 [K13769]
* SLC40A1 (139014853): solute carrier family 40 (iron-regulated transporter), member 1 [K14685]
* HEPHL1 (139018240): hephaestin [K14735; EC 1.16.3.1]
* PDYN (139014500): proenkephalin B (prodynorphin) [K15840]
* IRS1 (139015066): insulin receptor substrate 1 [K16172]
* SMAD5 (139010466): mothers against decapentaplegic homolog 5 [K16790]
* SMAD9 (139006708): mothers against decapentaplegic homolog 9 [K16791]
* DIO2 (139010741): type II thyroxine 5'-deiodinase [K17904; EC 1.21.99.4]
* PRKG2 (138994305): cGMP-dependent protein kinase 2 [K19477; EC 2.7.11.12]
* HAMP (138997242): hepcidin [K23106]
* UCN (139019769): urocortin [K23142]
* GUCA2A (139001762): guanylate cyclase activator 2 [K25556]
* GUCA2B (139001763): guanylate cyclase activator 2 [K25556]
